Glycerol degradation via glycerol kinase pathway in Hymenobacter coccineus

Class: Polyol metabolism. Proteins placed by automatic annotation (unreviewed entries).

Sub-pathway: sn-glycerol 3-phosphate from glycerol
Step 1 of 1: glycerol kinase (EC 2.7.1.30). Genes: glpK (BEN49_12790, A0A1G1SX77)
  glycerol + ATP = sn-glycerol 3-phosphate + ADP + H(+) [RHEA:21644]
